Organism: Homo sapiens
Evidence: text mining, prediction, high-throughput screens or automatic expansion of pathway diagrams; not curated as such by hand

Text-mined or predicted regulation:
1. E2F4 (Transcription factor E2F4) regulates transcription of [this gene product] [HTRIdb, PAZAR, DoRothEA confidence D; PMID 17531812]
2. Transcription factors without a cited paper, each regulates transcription of [this gene product]: CEBPA, CTCF, EGR1, ETS1, TFAP2C [PAZAR, DoRothEA confidence D]; CEBPB, MYC, YY1 [ENCODE-proximal]
3. Phosphorylation at Ser15 by BUB1 [PhosphoNetworks]
4. Phosphorylation at Ser22 by CDK4 [PhosphoNetworks]
5. Phosphorylation at Thr24 by STK17A [PhosphoNetworks]
6. Phosphorylation at Ser25 by CDK4 [PhosphoNetworks]
7. Phosphorylation at Thr48 by CDK4 [PhosphoNetworks]
8. Phosphorylation at Ser55 by STK17A [PhosphoNetworks]
9. Phosphorylation at Ser66 by STK17A [PhosphoNetworks]
10. Phosphorylation at Ser73 by CDK4 [PhosphoNetworks]
11. Phosphorylation at Ser99 by STK17A [PhosphoNetworks]
12. Phosphorylation at Ser100 by CDK4 [PhosphoNetworks]
13. Phosphorylation at Thr106 by CDK4 [PhosphoNetworks]
14. Phosphorylation at Ser121 by CDK4 [PhosphoNetworks]
15. Phosphorylation at Ser128 by STK17A [PhosphoNetworks]
16. Phosphorylation at Thr129 by CDK4 [PhosphoNetworks]
17. Phosphorylation at Ser138 by CDK4 [PhosphoNetworks]; STK17A [PhosphoNetworks]
18. Phosphorylation at Ser259 by CDK4 [PhosphoNetworks]
19. Phosphorylation at Thr265 by CDK4 [PhosphoNetworks]
20. Phosphorylation at Thr273 by CDK4 [PhosphoNetworks]; STK17A [PhosphoNetworks]
21. Phosphorylation at Thr280 by CDK4 [PhosphoNetworks]

Target: NUP35
Identifier: Q8NFH5
Protein name: Nucleoporin NUP35